Organism: Nitrosococcus watsonii C-113. Proteins placed by automatic annotation (unreviewed entries).

Sub-pathway: sulfite from sulfate
Step 2 of 3: adenylyl-sulfate kinase (EC 2.7.1.25). Genes: cysC (Nwat_0652, D8KB74)
  adenosine 5'-phosphosulfate + ATP = 3'-phosphoadenylyl sulfate + ADP + H(+) [RHEA:24152]

Sub-pathway: hydrogen sulfide from sulfite (NADPH route)
Step 1 of 1: assimilatory sulfite reductase (NADPH) (EC 1.8.1.2). Genes: Nwat_1189 (D8K5E5), cysI (Nwat_1190, D8K5E6)
  hydrogen sulfide + 3 NADP(+) + 3 H2O = sulfite + 3 NADPH + 4 H(+) [RHEA:13801]

Pathway: hydrogen sulfide biosynthesis (sulfur metabolism) in Nitrosococcus watsonii C-113.
